Glycerophospholipid metabolism in Candidatus Midichloria mitochondrii IricVA
Subsystem of KBase model GCF_000219355.1, a genome-scale metabolic model of Candidatus Midichloria mitochondrii IricVA. It holds 51 reactions and 9 genes.
The model file names no subsystems; reactions are grouped by the subsystem or pathway that their identifiers have in BiGG, VMH, KEGG or MetaCyc, so a group may be only a fragment of its pathway.

- NADP + Glycerol-3-phosphate ⇌ NADPH + H+ + Glycerone-phosphate in the cytosol. sn-Glycerol-3-phosphate:NADP+ 2-oxidoreductase (EC 1.1.1.94), encoded by MIDI_RS04525.
- NAD + Glycerol-3-phosphate ⇌ NADH + H+ + Glycerone-phosphate in the cytosol. sn-Glycerol-3-phosphate:NAD+ 2-oxidoreductase (EC 1.1.1.8, 1.1.1.94), encoded by MIDI_RS04525.
- H+ + Glycerol-3-phosphate + Octadecanoyl-ACP → ACP + 1-octadecanoyl-sn-glycerol 3-phosphate in the cytosol. glycerol-3-phosphate acyltransferase (C18:0) (EC 2.3.1.15), encoded by MIDI_RS04160 and MIDI_RS01145.
- 2 H+ + Octadecanoyl-ACP + 1-octadecanoyl-sn-glycerol 3-phosphate → ACP + 1,2-dioctadecanoyl-sn-glycerol 3-phosphate in the cytosol. 1-octadecanoyl-sn-glycerol 3-phosphate O-acyltransferase (n-C18:0) (EC 2.3.1.51), encoded by MIDI_RS03955.
- CTP + 1,2-dioctadecanoyl-sn-glycerol 3-phosphate ⇌ PPi + H+ + CDP-1,2-dioctadecanoylglycerol in the cytosol. CDP-diacylglycerol synthetase (n-C18:0) (EC 2.7.7.41), encoded by MIDI_RS03750.
- L-Serine + CDP-1,2-dioctadecanoylglycerol → CMP + 2 H+ + phosphatidylserine dioctadecanoyl in the cytosol. Phosphatidylserine syntase (n-C18:0) (EC 2.7.8.8), encoded by MIDI_RS02405.
- 2 H+ + phosphatidylserine dioctadecanoyl ⇌ CO2 + phosphatidylethanolamine dioctadecanoyl in the cytosol. Phosphatidylserine decarboxylase (n-C18:0) (EC 4.1.1.65), encoded by MIDI_RS01915.
- Glycerol-3-phosphate + CDP-1,2-dioctadecanoylglycerol ⇌ CMP + Phosphatidylglycerophosphate dioctadecanoyl in the cytosol. Phosphatidylglycerol synthase (n-C18:0) (EC 2.7.8.5), encoded by MIDI_RS01350.
- H2O + Phosphatidylglycerophosphate dioctadecanoyl → Phosphate + H+ + Phosphatidylglycerol dioctadecanoyl in the cytosol. phosphatidylglycerol phosphate phosphatase (n-C18:0) (EC 3.1.3.27), encoded by MIDI_RS02585.
- Glycerol-3-phosphate + Dodecanoyl-ACP → ACP + 1-dodecanoyl-sn-glycerol 3-phosphate in the cytosol. glycerol-3-phosphate acyltransferase (C12:0) (EC 2.3.1.15), encoded by MIDI_RS04160 and MIDI_RS01145.
- H+ + Dodecanoyl-ACP + 1-dodecanoyl-sn-glycerol 3-phosphate → ACP + 1,2-didodecanoyl-sn-glycerol 3-phosphate in the cytosol. 1-tetradecanoyl-sn-glycerol 3-phosphate O-acyltransferase (n-C12:0) (EC 2.3.1.51), encoded by MIDI_RS03955.
- CTP + 1,2-didodecanoyl-sn-glycerol 3-phosphate ⇌ PPi + H+ + CDP-1,2-didodecanoylglycerol in the cytosol. CDP-diacylglycerol synthetase (n-C12:0) (EC 2.7.7.41), encoded by MIDI_RS03750.
- L-Serine + CDP-1,2-didodecanoylglycerol → CMP + 2 H+ + phosphatidylserine didodecanoyl in the cytosol. Phosphatidylserine syntase (n-C12:0) (EC 2.7.8.8), encoded by MIDI_RS02405.
- 2 H+ + phosphatidylserine didodecanoyl ⇌ CO2 + phosphatidylethanolamine didodecanoyl in the cytosol. Phosphatidylserine decarboxylase (n-C12:0) (EC 4.1.1.65), encoded by MIDI_RS01915.
- Glycerol-3-phosphate + CDP-1,2-didodecanoylglycerol ⇌ CMP + Phosphatidylglycerophosphate didodecanoyl in the cytosol. Phosphatidylglycerol synthase (n-C12:0) (EC 2.7.8.5), encoded by MIDI_RS01350.
- H2O + Phosphatidylglycerophosphate didodecanoyl → Phosphate + H+ + Phosphatidylglycerol didodecanoyl in the cytosol. phosphatidylglycerol phosphate phosphatase (n-C14:0) (EC 3.1.3.27), encoded by MIDI_RS02585.
- Glycerol-3-phosphate + Myristoyl-ACP → ACP + 1-tetradecanoyl-sn-glycerol 3-phosphate in the cytosol. glycerol-3-phosphate acyltransferase (C14:0) (EC 2.3.1.15), encoded by MIDI_RS04160 and MIDI_RS01145.
- H+ + Myristoyl-ACP + 1-tetradecanoyl-sn-glycerol 3-phosphate → ACP + 1,2-ditetradecanoyl-sn-glycerol 3-phosphate in the cytosol. 1-tetradecanoyl-sn-glycerol 3-phosphate O-acyltransferase (n-C14:0) (EC 2.3.1.51), encoded by MIDI_RS03955.
- CTP + 1,2-ditetradecanoyl-sn-glycerol 3-phosphate ⇌ PPi + H+ + CDP-1,2-ditetradecanoylglycerol in the cytosol. CDP-diacylglycerol synthetase (n-C14:0) (EC 2.7.7.41), encoded by MIDI_RS03750.
- L-Serine + CDP-1,2-ditetradecanoylglycerol → CMP + 2 H+ + phosphatidylserine ditetradecanoyl in the cytosol. Phosphatidylserine syntase (n-C14:0) (EC 2.7.8.8), encoded by MIDI_RS02405.
- 2 H+ + phosphatidylserine ditetradecanoyl ⇌ CO2 + phosphatidylethanolamine ditetradecanoyl in the cytosol. Phosphatidylserine decarboxylase (n-C14:0) (EC 4.1.1.65), encoded by MIDI_RS01915.
- Glycerol-3-phosphate + CDP-1,2-ditetradecanoylglycerol ⇌ CMP + Phosphatidylglycerophosphate ditetradecanoyl in the cytosol. Phosphatidylglycerol synthase (n-C14:0) (EC 2.7.8.5), encoded by MIDI_RS01350.
- H2O + Phosphatidylglycerophosphate ditetradecanoyl → Phosphate + H+ + Phosphatidylglycerol ditetradecanoyl in the cytosol. phosphatidylglycerol phosphate phosphatase (n-C14:0) (EC 3.1.3.27), encoded by MIDI_RS02585.
- 2 H+ + Glycerol-3-phosphate + Octadecenoyl-ACP → ACP + 1-octadec-11-enoyl-sn-glycerol 3-phosphate in the cytosol. glycerol-3-phosphate acyltransferase (C18:1) (EC 2.3.1.15), encoded by MIDI_RS04160 and MIDI_RS01145.
- H+ + Octadecenoyl-ACP + 1-octadec-11-enoyl-sn-glycerol 3-phosphate → ACP + 1,2-dioctadec-11-enoyl-sn-glycerol 3-phosphate in the cytosol. 1-octadec-7-enoyl-sn-glycerol 3-phosphate O-acyltransferase (n-C18:1) (EC 2.3.1.51), encoded by MIDI_RS03955.
- CTP + 1,2-dioctadec-11-enoyl-sn-glycerol 3-phosphate ⇌ PPi + H+ + CDP-1,2-dioctadec-11-enoylglycerol in the cytosol. CDP-diacylglycerol synthetase (n-C18:1) (EC 2.7.7.41), encoded by MIDI_RS03750.
- Glycerol-3-phosphate + CDP-1,2-dioctadec-11-enoylglycerol ⇌ CMP + Phosphatidylglycerophosphate dioctadec-11-enoyl in the cytosol. Phosphatidylglycerol synthase (n-C18:1) (EC 2.7.8.5), encoded by MIDI_RS01350.
- H2O + Phosphatidylglycerophosphate dioctadec-11-enoyl → Phosphate + H+ + Phosphatidylglycerol dioctadec-11-enoyl in the cytosol. phosphatidylglycerol phosphate phosphatase (n-C18:1) (EC 3.1.3.27), encoded by MIDI_RS02585.
- L-Serine + CDP-1,2-dioctadec-11-enoylglycerol → CMP + 2 H+ + phosphatidylserine dioctadec-11-enoyl in the cytosol. Phosphatidylserine syntase (n-C18:1) (EC 2.7.8.8), encoded by MIDI_RS02405.
- 2 H+ + phosphatidylserine dioctadec-11-enoyl ⇌ CO2 + phosphatidylethanolamine dioctadec-11-enoyl in the cytosol. Phosphatidylserine decarboxylase (n-C18:1) (EC 4.1.1.65), encoded by MIDI_RS01915.
- 2 H+ + Glycerol-3-phosphate + Tetradecenoyl-ACP → ACP + 1-tetradec-7-enoyl-sn-glycerol 3-phosphate in the cytosol. glycerol-3-phosphate acyltransferase (C14:1) (EC 2.3.1.15), encoded by MIDI_RS04160 and MIDI_RS01145.
- H+ + Tetradecenoyl-ACP + 1-tetradec-7-enoyl-sn-glycerol 3-phosphate → ACP + 1,2-ditetradec-7-enoyl-sn-glycerol 3-phosphate in the cytosol. 1-tetradec-7-enoyl-sn-glycerol 3-phosphate O-acyltransferase (n-C14:1) (EC 2.3.1.51), encoded by MIDI_RS03955.
- CTP + 1,2-ditetradec-7-enoyl-sn-glycerol 3-phosphate ⇌ PPi + H+ + CDP-1,2-ditetradec-7-enoylglycerol in the cytosol. CDP-diacylglycerol synthetase (n-C14:1) (EC 2.7.7.41), encoded by MIDI_RS03750.
- Glycerol-3-phosphate + CDP-1,2-ditetradec-7-enoylglycerol ⇌ CMP + Phosphatidylglycerophosphate ditetradec-7-enoyl in the cytosol. Phosphatidylglycerol synthase (n-C14:1) (EC 2.7.8.5), encoded by MIDI_RS01350.
- H2O + Phosphatidylglycerophosphate ditetradec-7-enoyl → Phosphate + H+ + Phosphatidylglycerol ditetradec-7-enoyl in the cytosol. phosphatidylglycerol phosphate phosphatase (n-C14:1) (EC 3.1.3.27), encoded by MIDI_RS02585.
- L-Serine + CDP-1,2-ditetradec-7-enoylglycerol → CMP + 2 H+ + phosphatidylserine ditetradec-7-enoyl in the cytosol. Phosphatidylserine syntase (n-C14:1) (EC 2.7.8.8), encoded by MIDI_RS02405.
- 2 H+ + phosphatidylserine ditetradec-7-enoyl ⇌ CO2 + phosphatidylethanolamine ditetradec-7-enoyl in the cytosol. Phosphatidylserine decarboxylase (n-C14:1) (EC 4.1.1.65), encoded by MIDI_RS01915.
- 2 H+ + Glycerol-3-phosphate + Hexadecenoyl-ACP → ACP + 1-hexadec-9-enoyl-sn-glycerol 3-phosphate in the cytosol. glycerol-3-phosphate acyltransferase (C16:1) (EC 2.3.1.15), encoded by MIDI_RS04160 and MIDI_RS01145.
- H+ + Hexadecenoyl-ACP + 1-hexadec-9-enoyl-sn-glycerol 3-phosphate → ACP + 1,2-dihexadec-9-enoyl-sn-glycerol 3-phosphate in the cytosol. 1-hexadec-7-enoyl-sn-glycerol 3-phosphate O-acyltransferase (n-C16:1) (EC 2.3.1.51), encoded by MIDI_RS03955.
- CTP + 1,2-dihexadec-9-enoyl-sn-glycerol 3-phosphate ⇌ PPi + H+ + CDP-1,2-dihexadec-9-enoylglycerol in the cytosol. CDP-diacylglycerol synthetase (n-C16:1) (EC 2.7.7.41), encoded by MIDI_RS03750.
- L-Serine + CDP-1,2-dihexadec-9-enoylglycerol → CMP + 2 H+ + phosphatidylserine dihexadec-9-enoyl in the cytosol. Phosphatidylserine syntase (n-C16:1) (EC 2.7.8.8), encoded by MIDI_RS02405.
- 2 H+ + phosphatidylserine dihexadec-9-enoyl ⇌ CO2 + phosphatidylethanolamine dihexadec-9enoyl in the cytosol. Phosphatidylserine decarboxylase (n-C16:1) (EC 4.1.1.65), encoded by MIDI_RS01915.
- Glycerol-3-phosphate + CDP-1,2-dihexadec-9-enoylglycerol ⇌ CMP + Phosphatidylglycerophosphate dihexadec-9-enoyl in the cytosol. Phosphatidylglycerol synthase (n-C16:1) (EC 2.7.8.5), encoded by MIDI_RS01350.
- H2O + Phosphatidylglycerophosphate dihexadec-9-enoyl → Phosphate + H+ + Phosphatidylglycerol dihexadec-9-enoyl in the cytosol. phosphatidylglycerol phosphate phosphatase (n-C16:1) (EC 3.1.3.27), encoded by MIDI_RS02585.
- 2 H+ + Glycerol-3-phosphate + Palmitoyl-ACP → ACP + 1-hexadecanoyl-sn-glycerol 3-phosphate in the cytosol. glycerol-3-phosphate acyltransferase (C16:0) (EC 2.3.1.15), encoded by MIDI_RS04160 and MIDI_RS01145.
- H+ + Palmitoyl-ACP + 1-hexadecanoyl-sn-glycerol 3-phosphate → ACP + 1,2-dihexadecanoyl-sn-glycerol 3-phosphate in the cytosol. 1-hexadecanoyl-sn-glycerol 3-phosphate O-acyltransferase (n-C16:0) (EC 2.3.1.51), encoded by MIDI_RS03955.
- CTP + 1,2-dihexadecanoyl-sn-glycerol 3-phosphate ⇌ PPi + H+ + CDP-1,2-dihexadecanoylglycerol in the cytosol. CDP-diacylglycerol synthetase (n-C16:0) (EC 2.7.7.41), encoded by MIDI_RS03750.
- Glycerol-3-phosphate + CDP-1,2-dihexadecanoylglycerol ⇌ CMP + Phosphatidylglycerophosphate dihexadecanoyl in the cytosol. Phosphatidylglycerol synthase (n-C16:0) (EC 2.7.8.5), encoded by MIDI_RS01350.
- H2O + Phosphatidylglycerophosphate dihexadecanoyl → Phosphate + H+ + Phosphatidylglycerol dihexadecanoyl in the cytosol. phosphatidylglycerol phosphate phosphatase (n-C16:0) (EC 3.1.3.27), encoded by MIDI_RS02585.
- L-Serine + CDP-1,2-dihexadecanoylglycerol → CMP + 2 H+ + phosphatidylserine dihexadecanoyl in the cytosol. Phosphatidylserine syntase (n-C16:0) (EC 2.7.8.8), encoded by MIDI_RS02405.
- 2 H+ + phosphatidylserine dihexadecanoyl ⇌ CO2 + phosphatidylethanolamine dihexadecanoyl in the cytosol. Phosphatidylserine decarboxylase (n-C16:0) (EC 4.1.1.65), encoded by MIDI_RS01915.

Genes: MIDI_RS03955, MIDI_RS03750, MIDI_RS02405, MIDI_RS01915, MIDI_RS02585, MIDI_RS04525, MIDI_RS04160, MIDI_RS01145, MIDI_RS01350